Cobalamine/B12 biosynthesis in Tannockella kyphosi BP52G

Genome GCF_021054785.1 (Erysipelotrichia); 1 of 24 orthologous groups present.

- BtuR, ATP:corrinoid adenosyltransferase (COG2109; EC 2.5.1.17): LRR82_RS07730 (WP_249028858.1, 168 aa)
Not found in this genome: CysG (COG0007), CobF (COG2243), CobJ (COG1010), CobM (COG2875), CobK (COG2099), CobL (COG2241), CobL (COG2242), CobH (COG2082), CobB (COG1797), CobN (COG1429), CobT2 (COG4547), PduO (COG2096), CobQ (COG1492), CbiB (COG1270), CobY (COG2266), CobU (COG2087), CobS (COG0368), CbiK (COG4822), SirB (COG2138), CbiG (COG2073), CbiD (COG1903), CobT (COG2038), CbiZ (COG1865)
